Tetrahydrofolylpolyglutamate biosynthesis in Zootermopsis nevadensis

Class: Cofactor biosynthesis. Proteins placed by automatic annotation (unreviewed entries).

Member: tetrahydrofolate synthase (EC 6.3.2.17). Genes: L798_08730 (A0A067RKH8)
  (6S)-5,6,7,8-tetrahydrofolyl-(gamma-L-Glu)(n) + L-glutamate + ATP = (6S)-5,6,7,8-tetrahydrofolyl-(gamma-L-Glu)(n+1) + ADP + phosphate + H(+) [RHEA:10580]
